Carbohydrate-active enzymes of one genome, by CAZy family (locus or protein name [GenBank protein]).
Glycoside Hydrolases (GH) in 15 proteins; GlycosylTransferases (GT) in 22 proteins; Polysaccharide Lyases (PL) in 1 proteins; Carbohydrate Esterases (CE) in 2 proteins; Carbohydrate-Binding Modules (CBM) in 6 proteins

GH1 (2): CSB75_0264 (BglA) [AWR02831.1]; CSB75_2266 (LacG) [AWR03213.1]
GH13 (2): CSB75_1532 (MalA) [AWR01563.1]; CSB75_0474 (TreC) [AWR03095.1]
GH23 (1): CSB75_0400 [AWR01606.1]
GH32 (1): CSB75_2107 [AWR01554.1]
GH73 (5): CSB75_2383 [AWR01654.1]; CSB75_0926 [AWR03118.1]; CSB75_1071 (AtL) [AWR03280.1]; CSB75_2726 [AWR03549.1]; CSB75_1799 [AWR01939.1]
GH170 (1): CSB75_0188 [AWR01174.1]
GHnc (3): CSB75_2650 [AWR03650.1]; CSB75_2019 [AWR02121.1]; CSB75_2167 [AWR03102.1]
GT2 (5): CSB75_0256 [AWR02853.1]; CSB75_0721 [AWR01179.1]; CSB75_0657 (fragment) [AWR02063.1]; CSB75_2748 (PgaC) [AWR03404.1]; CSB75_2644 (CrtQ) [AWR03325.1]
GT4 (8): CSB75_0129 (fragment) [AWR01942.1]; CSB75_2730 (GtfA) [AWR02819.1]; CSB75_0159 (fragment) [AWR03602.1]; CSB75_1054 (fragment) [AWR03285.1]; CSB75_0583 [AWR02704.1]; CSB75_0582 [AWR03153.1]; CSB75_1482 (BshA) (fragment) [AWR01402.1]; CSB75_0156 [AWR02112.1]
GT8 (1): CSB75_2729 (GtfB) [AWR02391.1]
GT26 (1): CSB75_0653 [AWR02498.1]
GT28 (2): CSB75_1441 (MurG) [AWR01625.1]; CSB75_1035 (UgtP) [AWR01731.1]
GT51 (3): CSB75_1474 [AWR01869.1]; CSB75_1756 [AWR03354.1]; CSB75_1938 (MgT) [AWR01547.1]
GT119 (2): CSB75_1131 [AWR02987.1]; CSB75_2155 [AWR03334.1]
PL8 (1): CSB75_2279 [AWR02329.1]
CE4 (1): CSB75_2749 (IcaB) [AWR03716.1]
CE9 (1): CSB75_0718 (NagA) [AWR02640.1]
CBM50 (4): CSB75_0109 (SpA) [AWR02140.1]; CSB75_1502 (EbpS) [AWR02117.1]; CSB75_1270 [AWR02725.1]; CSB75_0771 [AWR02781.1]
CBM50+CBM50 (2): CSB75_0681 [AWR02491.1]; CSB75_0463 [AWR02168.1]

Name of this entry: Staphylococcus aureus AR_0219.